Organism: Actinoplanes xinjiangensis. Proteins placed by automatic annotation (unreviewed entries).

Sub-pathway: L-homoserine from L-aspartate
Step 1 of 3: aspartate kinase (EC 2.7.2.4). Genes: BC793_12427 (A0A316EUZ1), BC793_109135 (A0A316FWX3)
  L-aspartate + ATP = 4-phospho-L-aspartate + ADP [RHEA:23776]
Step 2 of 3: aspartate-semialdehyde dehydrogenase (EC 1.2.1.11). Genes: asd (BC793_109136, A0A316FCE9), asd (BC793_104248, A0A316FMS6)
  L-aspartate 4-semialdehyde + phosphate + NADP(+) = 4-phospho-L-aspartate + NADPH + H(+) [RHEA:24284]
Step 3 of 3: homoserine dehydrogenase (EC 1.1.1.3). Genes: BC793_103410 (A0A316FQK7)
  L-homoserine + NAD(+) = L-aspartate 4-semialdehyde + NADH + H(+) [RHEA:15757]
  L-homoserine + NADP(+) = L-aspartate 4-semialdehyde + NADPH + H(+) [RHEA:15761]

Sub-pathway: L-methionine from L-homocysteine (MetH route)
Step 1 of 1: methionine synthase (EC 2.1.1.13). Genes: BC793_15017 (A0A316EH46)
  (6S)-5-methyl-5,6,7,8-tetrahydrofolate + L-homocysteine = (6S)-5,6,7,8-tetrahydrofolate + L-methionine [RHEA:11172]

Pathway: L-methionine biosynthesis via de novo pathway (amino-acid biosynthesis) in Actinoplanes xinjiangensis.
